A KEGG organism pathway
Organism: Paracoccus homiensis (Prokaryotes > Bacteria > Alphaproteobacteria > Paracoccus)
Genes are placed on KEGG's reference pathway by orthology. The organism may not use every step.
Only part of this genome's gene assignments is listed here.

Reactions:
L-Glutamate => L-Glutamyl 5-phosphate. ATP + L-Glutamate <=> ADP + L-Glutamyl 5-phosphate (R00239, EC 2.7.2.11). Catalysed by glutamate 5-kinase: proB (ACLISE_06455).

Name of this pathway: Carbapenem biosynthesis - Paracoccus homiensis
KEGG pathway phoi00332
Class: Metabolism > Biosynthesis of other secondary metabolites
